# ErbB signaling pathway - Pungitius pungitius (ninespine stickleback)
KEGG pathway ppug04012
Organism: Pungitius pungitius (ninespine stickleback) (Eukaryotes > Animals > Fishes > other Teleostei)
The steps and any description are KEGG's general ones. This genome's genes are matched to them by orthology.
Class: Environmental Information Processing > Signal transduction

The ErbB family of receptor tyrosine kinases (RTKs) couples binding of extracellular growth factor ligands to intracellular signaling pathways regulating diverse biologic responses, including proliferation, differentiation, cell motility, and survival. Ligand binding to the four closely related members of this RTK family -epidermal growth factor receptor (EGFR, also known as ErbB-1 or HER1), ErbB-2 (HER2), ErbB-3 (HER3), and ErbB-4 (HER4)-induces the formation of receptor homo- and heterodimers and the activation of the intrinsic kinase domain, resulting in phosphorylation on specific tyrosine residues (pY) within the cytoplasmic tail. Signaling effectors containing binding pockets for pY-containing peptides are recruited to activated receptors and induce the various signaling pathways. The Shc- and/or Grb2-activated mitogen-activated protein kinase (MAPK) pathway is a common target downstream of all ErbB receptors. Similarly, the phosphatidylinositol-3-kinase (PI-3K) pathway is directly or indirectly activated by most ErbBs. Several cytoplasmic docking proteins appear to be recruited by specific ErbB receptors and less exploited by others. These include the adaptors Crk, Nck, the phospholipase C gamma (PLCgamma), the intracellular tyrosine kinase Src, or the Cbl E3 ubiquitin protein ligase.

[Interactions and regulation (reference wiring, genes placed by orthology)]
- egf activates egfra/119198448 [EGFR].
- egfra/119198448 [EGFR] activates plcg1/plcg2/119216496 [PLCG1], stat5a/119212799 [STAT5B], crk/crkl/119215623 [CRK] and shc1 group (shc1, shc2, shc3, 119227622 [SHC4]) by phosphorylation.
- egfra/119198448 [EGFR] activates src/119230156 [SRC] and grb2b.
- plcg1/plcg2/119216496 [PLCG1] is linked to camk2g2 group (camk2g2, camk2a, camk2d2, camk2b1, camk2b2, 119213216 [CAMK2]) via D-myo-Inositol 1,4,5-trisphosphate.
- plcg1/plcg2/119216496 [PLCG1] is linked to prkcaa group (prkcaa, prkcab, prkcg, 119217370 [PRKCB]) via Diacylglycerol.
- src/119230156 [SRC] activates ptk2aa/119197006 [PTK2] by phosphorylation.
- crk/crkl/119215623 [CRK] activates abl1/abl2.
- shc1 group activates grb2b.
- grb2b activates sos2/119217531 [SOS].
- sos2/119217531 [SOS] activates kras/119196409 [HRAS]/zgc:55558.
- kras/119196409 [HRAS]/zgc:55558 activates braf/raf1a/araf.
- braf/raf1a/araf activates map2k1/map2k2b/map2k2a by phosphorylation.
- map2k1/map2k2b/map2k2a activates mapk3/mapk1 by phosphorylation.
- mapk3/mapk1 activates myca and elk1 by phosphorylation.
- grb2b activates gab1/119222902 [GAB1].
- gab1/119222902 [GAB1] activates pik3cb group (pik3cb, pik3cd, pik3r2, pik3r3b, pik3r1, 119209321 [PIK3CA_B_D], 119217096 [PIK3CA_B_D], 119222704 [PIK3CA_B_D], 119209420 [PIK3R1_2_3], 119216917 [PIK3R1_2_3], 119224672 [PIK3R1_2_3]).
- pik3cb group is linked to akt2 group (akt2, akt3a, akt3b, akt1) via Phosphatidylinositol-3,4,5-trisphosphate.
- akt2 group activates mtor by phosphorylation.
- akt2 group inhibits badb, gsk3ba, cdkn1bb/119211423 [CDKN1B] and cdkn1d/cdkn1a by phosphorylation.
- mtor activates rps6kb1a/rps6kb1b/119218185 [RPS6KB] by phosphorylation.
- mtor inhibits eif4ebp1/119226320 [EIF4EBP1] by phosphorylation.
- egfra/119198448 [EGFR] activates plcg1/plcg2/119216496 [PLCG1], cbl/119215469 [CBL], stat5a/119212799 [STAT5B] and crk/crkl/119215623 [CRK] by phosphorylation.
- egfra/119198448 [EGFR] activates src/119230156 [SRC] and grb2b.
- egfra/119198448 [EGFR] acts indirectly on nck1b/nck2a.
- nck1b/nck2a activates pak1 group (pak1, pak2b, pak4, pak5, 119227328 [PAK2], 119214969 [PAK3], 119195239 [PAK6]).
- pak1 group acts indirectly on map2k4a/map2k7.
- map2k4a/map2k7 activates mapk9 group (mapk9, mapk8a, mapk10, 119212533 [JNK]) by phosphorylation.
- mapk9 group activates jun/june/119209630 [JUN] and elk1 by phosphorylation.
- tgfa activates egfra/119198448 [EGFR].
- btc activates egfra/119198448 [EGFR].
- hbegfa activates egfra/119198448 [EGFR].
- 119224403 [EREG] activates egfra/119198448 [EGFR].
- erbb2 activates shc1 group by phosphorylation.
- erbb2 activates grb2b.
- nrg2b/nrg2a activates erbb3a/119199286 [ERBB3].
- erbb3a/119199286 [ERBB3] activates pik3cb group.
- The complex of erbb3a/119199286 [ERBB3] + erbb2 activates shc1 group by phosphorylation.
- The complex of erbb3a/119199286 [ERBB3] + erbb2 activates grb2b.
- erbb2 activates shc1 group by phosphorylation.
- erbb2 activates grb2b and pik3cb group.

[Genes]
- 119209321: phosphatidylinositol-4,5-bisphosphate 3-kinase catalytic subunit alpha/beta/delta [K00922; EC 2.7.1.153]
- pik3cb (119213100): phosphatidylinositol 4,5-bisphosphate 3-kinase catalytic subunit beta isoform [K00922; EC 2.7.1.153]
- 119217096: phosphatidylinositol-4,5-bisphosphate 3-kinase catalytic subunit alpha/beta/delta [K00922; EC 2.7.1.153]
- 119222704: phosphatidylinositol-4,5-bisphosphate 3-kinase catalytic subunit alpha/beta/delta [K00922; EC 2.7.1.153]
- pik3cd (119223188): phosphatidylinositol 4,5-bisphosphate 3-kinase catalytic subunit delta isoform [K00922; EC 2.7.1.153]
- 119216496: phosphatidylinositol phospholipase C, gamma-1 [K01116; EC 3.1.4.11]
- plcg1 (119223301): 1-phosphatidylinositol 4,5-bisphosphate phosphodiesterase gamma-1 isoform X1 [K01116; EC 3.1.4.11]
- badb (119222301): BCL2 associated agonist of cell death b isoform X1 [K02158]
- pik3r2 (119209332): phosphatidylinositol 3-kinase regulatory subunit beta [K02649]
- 119209420: phosphoinositide-3-kinase regulatory subunit alpha/beta/delta [K02649]
- 119216917: phosphoinositide-3-kinase regulatory subunit alpha/beta/delta [K02649]
- pik3r3b (119216976): phosphoinositide-3-kinase, regulatory subunit 3b (gamma) isoform X1 [K02649]
- 119224672: phosphoinositide-3-kinase regulatory subunit alpha/beta/delta [K02649]
- pik3r1 (119226302): phosphatidylinositol 3-kinase regulatory subunit alpha isoform X1 [K02649]
- prkcaa (119218609): protein kinase C, alpha, a isoform X1 [K02677; EC 2.7.11.13]
- prkcab (119220222): protein kinase C alpha type isoform X1 [K02677; EC 2.7.11.13]
- 119196409: GTPase HRas [K02833]
- gsk3ba (119228572): glycogen synthase kinase-3 beta isoform X1 [K03083; EC 2.7.11.26]
- 119217531: son of sevenless [K03099]
- sos2 (119228081): son of sevenless homolog 2 isoform X1 [K03099]
- egf (119211628): pro-epidermal growth factor [K04357]
- 119198448: melanoma receptor tyrosine-protein kinase-like [K04361; EC 2.7.10.1]
- egfra (119204022): epidermal growth factor receptor [K04361; EC 2.7.10.1]
- grb2b (119219897): growth factor receptor-bound protein 2b [K04364]
- braf (119210797): serine/threonine-protein kinase B-raf isoform X1 [K04365; EC 2.7.11.1]
- raf1a (119221983): raf-1 proto-oncogene, serine/threonine kinase a isoform X1 [K04366; EC 2.7.11.1]
- map2k1 (119195764): dual specificity mitogen-activated protein kinase kinase 1 [K04368; EC 2.7.12.2]
- map2k2b (119209642): dual specificity mitogen-activated protein kinase kinase 2b [K04369; EC 2.7.12.2]
- map2k2a (119216703): dual specificity mitogen-activated protein kinase kinase 2a [K04369; EC 2.7.12.2]
- mapk3 (119219913): mitogen-activated protein kinase 3 [K04371; EC 2.7.11.24]
- mapk1 (119224898): mitogen-activated protein kinase 1 [K04371; EC 2.7.11.24]
- elk1 (119222823): ETS domain-containing protein Elk-3 [K04375]
- myca (119198565): transcriptional regulator Myc-A [K04377]
- pak1 (119217761): p21-activated kinase 1 [K04409; EC 2.7.11.1]
- pak2b (119217118): p21-activated kinase 2 [K04410; EC 2.7.11.1]
- 119227328: p21-activated kinase 2 [K04410; EC 2.7.11.1]
- map2k4a (119220593): mitogen-activated protein kinase kinase 4 [K04430; EC 2.7.12.2]
- map2k7 (119218454): mitogen-activated protein kinase kinase 7 [K04431; EC 2.7.12.2]
- crk (119209207): adapter molecule crk [K04438]
- 119215623: C-crk adapter molecule crk [K04438]
- crkl (119226598): crk-like protein [K04438]
- mapk9 (119210947): mitogen-activated protein kinase 9 [K04440; EC 2.7.11.24]
- 119212533: mitogen-activated protein kinase 8/9/10 (c-Jun N-terminal kinase) [K04440; EC 2.7.11.24]
- mapk8a (119213781): mitogen-activated protein kinase 8 isoform X1 [K04440; EC 2.7.11.24]
- mapk10 (119226214): mitogen-activated protein kinase 10 isoform X1 [K04440; EC 2.7.11.24]
- 119209630: transcription factor AP-1-like [K04448]
- jun (119217222): transcription factor AP-1 [K04448]
- june (119226243): junE proto-oncogene, AP-1 transcription factor subunit [K04448]
- akt2 (119211112): RAC-beta serine/threonine-protein kinase [K04456; EC 2.7.11.1]
- akt3a (119213889): RAC-gamma serine/threonine-protein kinase [K04456; EC 2.7.11.1]
- akt3b (119217961): LOW QUALITY PROTEIN: RAC-gamma serine/threonine-protein kinase [K04456; EC 2.7.11.1]
- akt1 (119227745): RAC-alpha serine/threonine-protein kinase isoform X1 [K04456; EC 2.7.11.1]
- 119213216: calcium/calmodulin-dependent protein kinase (CaM kinase) II [K04515; EC 2.7.11.17]
- camk2g2 (119214179): calcium/calmodulin-dependent protein kinase (CaM kinase) II [K04515; EC 2.7.11.17]
- camk2a (119214994): calcium/calmodulin-dependent protein kinase (CaM kinase) II [K04515; EC 2.7.11.17]
- camk2d2 (119217435): calcium/calmodulin-dependent protein kinase (CaM kinase) II [K04515; EC 2.7.11.17]
- camk2b1 (119224846): calcium/calmodulin-dependent protein kinase (CaM kinase) II [K04515; EC 2.7.11.17]
- camk2b2 (119226385): calcium/calmodulin-dependent protein kinase (CaM kinase) II [K04515; EC 2.7.11.17]
- rps6kb1a (119215503): ribosomal protein S6 kinase beta-1 [K04688; EC 2.7.11.1]
- 119218185: ribosomal protein S6 kinase beta [K04688; EC 2.7.11.1]
- rps6kb1b (119230207): ribosomal protein S6 kinase beta-1 [K04688; EC 2.7.11.1]
- cbl (119195101): E3 ubiquitin-protein ligase CBL [K04707; EC 2.3.2.27]
- 119215469: E3 ubiquitin-protein ligase CBL [K04707; EC 2.3.2.27]
- erbb2 (119212576): receptor tyrosine-protein kinase erbB-2 isoform X1 [K05083; EC 2.7.10.1]
- erbb3a (119194240): receptor tyrosine-protein kinase erbB-3 [K05084; EC 2.7.10.1]
- 119199286: receptor tyrosine-protein kinase erbB-3 [K05084; EC 2.7.10.1]
- nrg2b (119211635): neuregulin 2 [K05456]
- nrg2a (119215425): neuregulin 2 [K05456]
- nrg3b (119213295): neuregulin 3 [K05457]
- 119214147: neuregulin 3 [K05457]
- 119196366: neuregulin 4 [K05458]
- src (119223772): tyrosine-protein kinase Src [K05704; EC 2.7.10.2]
- 119230156: tyrosine-protein kinase Src [K05704; EC 2.7.10.2]
- 119197006: focal adhesion kinase 1 [K05725; EC 2.7.10.2]
- ptk2aa (119219073): focal adhesion kinase 1 [K05725; EC 2.7.10.2]
- 119214969: p21-activated kinase 3 [K05733; EC 2.7.11.1]
- pak4 (119222318): p21-activated kinase 4 [K05734; EC 2.7.11.1]
- 119195239: serine/threonine-protein kinase PAK 6-like [K05735; EC 2.7.11.1]
- pak5 (119194533): serine/threonine-protein kinase PAK 5 isoform X1 [K05736; EC 2.7.11.1]
- plcg2 (119196016): 1-phosphatidylinositol 4,5-bisphosphate phosphodiesterase gamma-2 [K05859; EC 3.1.4.11]
- shc1 (119197382): SHC-transforming protein 1 isoform X1 [K06279]
- abl1 (119227134): abelson tyrosine-protein kinase 1 [K06619; EC 2.7.10.2]
- cdkn1bb (119196337): cyclin-dependent kinase inhibitor 1Bb [K06624]
- 119211423: cyclin-dependent kinase inhibitor 1B-like [K06624]
- cdkn1d (119210451): cyclin-dependent kinase inhibitor 1D [K06625]
- cdkn1a (119229970): cyclin-dependent kinase inhibitor 1 isoform X1 [K06625]
- mtor (119222180): serine/threonine-protein kinase mTOR [K07203; EC 2.7.11.1]
- eif4ebp1 (119224965): eukaryotic translation initiation factor 4E-binding protein 1 [K07205]
- 119226320: eukaryotic translation initiation factor 4E binding protein 1 [K07205]
- nck1b (119198285): NCK adaptor protein 1 [K07365]
- kras (119195920): GTPase KRas isoform X1 [K07827]
- zgc:55558 (119220140): GTPase KRas [K07827]
- hbegfa (119211416): heparin-binding EGF-like growth factor a [K08523]
- tgfa (119194324): transforming growth factor, alpha [K08774]
- araf (119224747): serine/threonine-protein kinase A-Raf isoform X1 [K08845; EC 2.7.11.1]
- abl2 (119216472): abelson tyrosine-protein kinase 2 [K08887; EC 2.7.10.2]
- gab1 (119217567): GRB2-associated-binding protein 1 [K09593]
- 119222902: GRB2-associated-binding protein 1 [K09593]
- btc (119226943): probetacellulin isoform X1 [K09783]
- 119224403: epiregulin [K09784]
- 119212799: signal transducer and activator of transcription 5B-like [K11224]
- stat5a (119220165): signal transducer and activator of transcription 5A [K11224]
- shc2 (119216728): LOW QUALITY PROTEIN: SHC-transforming protein 2 [K17447]
- shc3 (119226750): SHC-transforming protein 3 [K17448]
- 119227622: SHC-transforming protein 4 [K17449]
- 119217370: classical protein kinase C beta type [K19662; EC 2.7.11.13]
- prkcg (119198242): protein kinase C gamma type [K19663; EC 2.7.11.13]
- nck2a (119229077): NCK adaptor protein 2 [K19862]
